RNA processing > organelle machinery > pre-RNA splicing > plastidial RNA splicing > trans-splicing factor (EMB2654)
Cucumis sativus, MapMan bin assignment (MapMan store resource 536)

Identifier: 16.6.1.1.5
Parent bin: RNA processing > organelle machinery > pre-RNA splicing > plastidial RNA splicing

Genes assigned to this bin (1):
- csav3_3g040680
